Organism: Ceratophyllum demersum
Source: MapMan bin assignment (PLAZA 5.0)

Genes assigned to this bin (1):
- CDE05G0016

MapMan bin: Cellular respiration > tricarboxylic acid cycle > succinate dehydrogenase complex > assembly > assembly factor (SDHAF4)
Identifier: 2.3.6.2.2
Parent bin: Cellular respiration > tricarboxylic acid cycle > succinate dehydrogenase complex > assembly
